Organism: Aegilops umbellulata

Inferred computationally, by protein orthology, from the curated rice pathway; names of forms and residue numbers follow that pathway's proteins.

Steps (the source gives no order):

1. trans-zeatin+UDP-D-glucose->trans-zeatin-7-N-glucoside+UDP
trans-zeatin + UDP-Glc -> trans-zeatin-7-N-glucoside + UDP
Location: cytosol
Where:
  UDP-Glc = UDP-alpha-D-glucose(2-)

2. dihydrozeatin+UDP-D-glucose->dihydrozeatin-7-N-dihydrozeatin+UDP
dihydrozeatin + UDP-Glc -> dihydrozeatin-7-N-dihydrozeatin + UDP
Location: cytosol

3. isopentenyladenine+UDP-D-glucose->isopentenyladenine-7-N-glucoside+UDP
isopentenyladenine + UDP-Glc -> isopentenyladenine-7-N-glucoside + UDP
Location: cytosol
Where:
  isopentenyladenine = N(6)-dimethylallyladenine

4. benzyladenine+UDP-D-glucose->benzyladenine-7-N-glucoside+UDP
benzyladenine + UDP-Glc -> benzyladenine-7-N-glucoside + UDP
Location: cytosol
Where:
  benzyladenine = N-benzyladenine

5. kinetin+UDP-D-glucose->kinetin-7-N-glucoside+UDP
kinetin + UDP-Glc -> kinetin-7-N-glucoside + UDP
Location: cytosol

6. cis-zeatin+UDP-D-glucose->cis-zeatin-7-N-glucoside+UDP
cis-zeatin + UDP-Glc -> cis-zeatin-7-N-glucoside + UDP
Location: cytosol
Catalysed by: UDP glucosyltransferase, hexosyltransferase activity (EC 2.4.1)
Where:
  UDP glucosyltransferase = any of AeUmb.TA1851.r1.3UG0035880, AeUmb.TA1851.r1.5UG0048280, Homologues of UDP-glucoronosyl and UDP-glucosyl transferase domain containing protein (LOC_OS07G13770.1), Homologues of flavonol-3-O-glycoside-7-O-glucosyltransferase 1 (LOC_OS01G08090.1)
  Homologues of UDP-glucoronosyl and UDP-glucosyl transferase domain containing protein (LOC_OS07G13770.1) = any of AeUmb.TA1851.r1.6UG0009900, AeUmb.TA1851.r1.7UG0027340
  Homologues of flavonol-3-O-glycoside-7-O-glucosyltransferase 1 (LOC_OS01G08090.1) = any of AeUmb.TA1851.r1.3UG0001670, AeUmb.TA1851.r1.3UG0001720, AeUmb.TA1851.r1.3UG0001700, AeUmb.TA1851.r1.3UG0001740

7. trans-zeatin-O-glucoside+UDP-D-glucose->trans-zeatin-O-glucoside-7-N-glucoside+UDP
trans-zeatin-O-glucoside + UDP-Glc -> trans-zeatin-O-glucoside-7-N-glucoside + UDP
Location: cytosol

Participating genes (8): AeUmb.TA1851.r1.3UG0001670, AeUmb.TA1851.r1.3UG0001700, AeUmb.TA1851.r1.3UG0001720, AeUmb.TA1851.r1.3UG0001740, AeUmb.TA1851.r1.3UG0035880, AeUmb.TA1851.r1.5UG0048280, AeUmb.TA1851.r1.6UG0009900, AeUmb.TA1851.r1.7UG0027340

These steps make up the pathway: Cytokinins 7-N-glucoside biosynthesis
Plant Reactome R-AUM-1119292; GO: cytokinin biosynthetic process (GO:0009691)

Parent pathway: Hormone signaling, transport, and metabolism